Organism: Planotetraspora thailandica. Proteins placed by automatic annotation (unreviewed entries).

Member. Genes: hypF (Pth03_55030, A0A8J3V3M9)
  C-terminal L-cysteinyl-[HypE protein] + carbamoyl phosphate + ATP + H2O = C-terminal S-carboxamide-L-cysteinyl-[HypE protein] + AMP + phosphate + diphosphate + H(+) [RHEA:55636]

Pathway: [NiFe] hydrogenase maturation (protein modification) in Planotetraspora thailandica.
